A KEGG organism pathway
Organism: Saccharopolyspora erythraea (Prokaryotes > Bacteria > Actinomycetota > Saccharopolyspora)
Genes are placed on KEGG's reference pathway by orthology. The organism may not use every step.

Reaction sequence 1 (genes listed for only part of it)
Step 1: GTP => Formamidopyrimidine nucleoside triphosphate. GTP + H2O <=> Formamidopyrimidine nucleoside triphosphate (R00428, EC 3.5.4.16). Catalysed by GTP cyclohydrolase IA: folE (SACE_0397), folE2 (SACE_4692).
Step 2: Formamidopyrimidine nucleoside triphosphate => 2,5-Diaminopyrimidine nucleoside triphosphate. Formamidopyrimidine nucleoside triphosphate + H2O <=> 2,5-Diaminopyrimidine nucleoside triphosphate + Formate (R05046, EC 3.5.4.16). Catalysed by GTP cyclohydrolase IA: folE, folE2.
Step 3: 2,5-Diaminopyrimidine nucleoside triphosphate <=> 2,5-Diamino-6-(5'-triphosphoryl-3',4'-trihydroxy-2'-oxopentyl)-amino-4-oxopyrimidine (R05048, EC 3.5.4.16). Catalysed by GTP cyclohydrolase IA: folE, folE2.
Step 4: 2,5-Diamino-6-(5'-triphosphoryl-3',4'-trihydroxy-2'-oxopentyl)-amino-4-oxopyrimidine => 7,8-Dihydroneopterin 3'-triphosphate. 7,8-Dihydroneopterin 3'-triphosphate + H2O <=> 2,5-Diamino-6-(5'-triphosphoryl-3',4'-trihydroxy-2'-oxopentyl)-amino-4-oxopyrimidine (R04639, EC 3.5.4.16). Catalysed by GTP cyclohydrolase IA: folE, folE2.
Step 5: 7,8-Dihydroneopterin 3'-triphosphate => Dihydroneopterin phosphate. Reaction R04638. No gene is listed for this step.
Step 6: Dihydroneopterin phosphate => 7,8-Dihydroneopterin. Reaction R04621. No gene is listed for this step.
* Alternative to steps 5-6: 7,8-Dihydroneopterin 3'-triphosphate => 7,8-Dihydroneopterin. 7,8-Dihydroneopterin 3'-triphosphate + 3 H2O <=> 7,8-Dihydroneopterin + 3 Orthophosphate (R04620, EC 3.1.3.1). Catalysed by alkaline phosphatase D: SACE_1400, phoD (SACE_0052), phoD (SACE_0175), phoD (SACE_6716), phoD (SACE_6720).
Step 7: 7,8-Dihydroneopterin => 6-(Hydroxymethyl)-7,8-dihydropterin. 7,8-Dihydroneopterin <=> Glycolaldehyde + 6-(Hydroxymethyl)-7,8-dihydropterin (R03504, EC 4.1.2.25). Catalysed by 7,8-dihydroneopterin aldolase/epimerase/oxygenase: folX (SACE_0399).
Step 8: 6-(Hydroxymethyl)-7,8-dihydropterin => 6-Hydroxymethyl-7,8-dihydropterin diphosphate. ATP + 6-(Hydroxymethyl)-7,8-dihydropterin <=> AMP + 6-Hydroxymethyl-7,8-dihydropterin diphosphate (R03503, EC 2.7.6.3). Catalysed by 2-amino-4-hydroxy-6-hydroxymethyldihydropteridine diphosphokinase: folK (SACE_0400).
Step 9: From the product of step 7: 6-(Hydroxymethyl)-7,8-dihydropterin => Dihydropteroate. 6-(Hydroxymethyl)-7,8-dihydropterin + 4-Aminobenzoate <=> Dihydropteroate + H2O (R03066, EC 2.5.1.15). Catalysed by dihydropteroate synthase: folP (SACE_1023), folP (SACE_0398), folP (SACE_4499).
Step 10: From the product of step 8: 6-Hydroxymethyl-7,8-dihydropterin diphosphate => Dihydropteroate. 6-Hydroxymethyl-7,8-dihydropterin diphosphate + 4-Aminobenzoate <=> Diphosphate + Dihydropteroate (R03067, EC 2.5.1.15). Catalysed by dihydropteroate synthase: folP.
Step 11: Dihydropteroate => Dihydrofolate. ATP + Dihydropteroate + L-Glutamate <=> ADP + Orthophosphate + Dihydrofolate (R02237, EC 6.3.2.12, 6.3.2.17). Catalysed by dihydrofolate synthase / folylpolyglutamate synthase: folC (SACE_1387).
Step 12: Dihydrofolate <=> Tetrahydrofolate. Reaction R00936 or R00939. No gene is listed for this step.

Further reactions
* GTP => 2,5-Diamino-6-(5-phospho-D-ribosylamino)pyrimidin-4(3H)-one. GTP + 4 H2O <=> Formate + 2,5-Diamino-6-(5-phospho-D-ribosylamino)pyrimidin-4(3H)-one + 2 Orthophosphate (R00425, EC 3.5.4.25). Catalysed by GTP cyclohydrolase II: toxB (SACE_2884); 3,4-dihydroxy 2-butanone 4-phosphate synthase / GTP cyclohydrolase II: ribA (SACE_2123), ribA (SACE_2786).
* GTP => (8S)-3',8-Cyclo-7,8-dihydroguanosine 5'-triphosphate. GTP + S-Adenosyl-L-methionine + Reduced acceptor <=> (8S)-3',8-Cyclo-7,8-dihydroguanosine 5'-triphosphate + 5'-Deoxyadenosine + L-Methionine + Acceptor (R09394, EC 4.1.99.22). Catalysed by GTP 3',8-cyclase: moaA (SACE_0569).
* (8S)-3',8-Cyclo-7,8-dihydroguanosine 5'-triphosphate => Precursor Z. (8S)-3',8-Cyclo-7,8-dihydroguanosine 5'-triphosphate + H2O <=> Precursor Z + Diphosphate (R11372, EC 4.6.1.17). Catalysed by cyclic pyranopterin monophosphate synthase: moaC (SACE_0564).
* Adenylated molybdopterin => Molybdoenzyme molybdenum cofactor. Adenylated molybdopterin + Molybdate <=> Molybdoenzyme molybdenum cofactor + AMP + H2O (R09735, EC 2.10.1.1). Catalysed by molybdopterin molybdotransferase: moaA3 (SACE_0523), moeA1 (SACE_0775).
* 7,8-Dihydroneopterin => 7,8-Dihydroxanthopterin. 7,8-Dihydroneopterin + Oxygen <=> 7,8-Dihydroxanthopterin + Formate + Glycolaldehyde (R11037, EC 1.13.11.81). Catalysed by 7,8-dihydroneopterin aldolase/epimerase/oxygenase: folX.
* 7,8-Dihydroneopterin <=> 7,8-Dihydromonapterin (R11073, EC 5.1.99.8). Catalysed by 7,8-dihydroneopterin aldolase/epimerase/oxygenase: folX.
* Tetrahydrofolate <=> THF-L-glutamate. ATP + Tetrahydrofolate + L-Glutamate <=> ADP + Orthophosphate + THF-L-glutamate (R00942, EC 6.3.2.17). Catalysed by dihydrofolate synthase / folylpolyglutamate synthase: folC.
* 4a-Hydroxytetrahydrobiopterin => Dihydrobiopterin. 4a-Hydroxytetrahydrobiopterin <=> Dihydrobiopterin + H2O (R04734, EC 4.2.1.96). Catalysed by 4a-hydroxytetrahydrobiopterin dehydratase: SACE_0980.
* Chorismate => 4-Amino-4-deoxychorismate. Chorismate + L-Glutamine <=> 4-Amino-4-deoxychorismate + L-Glutamate (R01716, EC 2.6.1.85). Catalysed by para-aminobenzoate synthetase component II: pabA (SACE_0040); para-aminobenzoate synthetase component I: pabB (SACE_0793); para-aminobenzoate synthetase: pabAB (SACE_4036).
* 4-Amino-4-deoxychorismate => 4-Aminobenzoate. 4-Amino-4-deoxychorismate <=> 4-Aminobenzoate + Pyruvate (R05553, EC 4.1.3.38). Catalysed by 4-amino-4-deoxychorismate lyase: pabC (SACE_7111).
* THF-polyglutamate <=> THF-polyglutamate. ATP + THF-polyglutamate(n) + L-Glutamate <=> ADP + Orthophosphate + THF-polyglutamate(n+1) (R04241, EC 6.3.2.17). Catalysed by dihydrofolate synthase / folylpolyglutamate synthase: folC.

This pathway is Folate biosynthesis - Saccharopolyspora erythraea.
KEGG pathway sen00790
Class: Metabolism > Metabolism of cofactors and vitamins
